Organism: Acer truncatum
Source: MapMan bin assignment (PLAZA 5.0)

Genes assigned to this bin (1):
- Atru.chr12.1071

MapMan bin: Nucleotide metabolism > purines > catabolism > urate oxidase (UOX)
Identifier: 6.1.5.5
Parent bin: Nucleotide metabolism > purines > catabolism
